Pentose phosphate pathway in Hahella chejuensis KCTC 2396

Genome GCF_000012985.1 (Gammaproteobacteria); 6 of 8 orthologous groups present.

- Zwf, Glucose-6-phosphate dehydrogenase (COG0364; EC 1.1.1.49): HCH_RS01580 (WP_041598351.1, 491 aa)
  D-glucose 6-phosphate + NADP(+) = 6-phospho-D-glucono-1,5-lactone + NADPH + H(+)
- Pgl, 6-phosphogluconolactonase (COG0363; EC 3.1.1.31): HCH_RS01585 (WP_011394337.1, 235 aa), HCH_RS31515 (WP_011400649.1, 261 aa)
  6-phospho-D-glucono-1,5-lactone + H2O = 6-phospho-D-gluconate + H(+)
- Rpe, Ribulose-5-phosphate 3-epimerase (COG0036; EC 5.1.3.1): HCH_RS27485 (WP_011399818.1, 225 aa)
  D-ribulose 5-phosphate = D-xylulose 5-phosphate
- RpiA, Ribose 5-phosphate isomerase A (COG0120; EC 5.3.1.6): HCH_RS04795 (WP_011395018.1, 225 aa)
  aldehydo-D-ribose 5-phosphate = D-ribulose 5-phosphate
- TktA, Transketolase (COG0021; EC 2.2.1.1): HCH_RS06935 (WP_011395466.1, 669 aa)
  D-sedoheptulose 7-phosphate + D-glyceraldehyde 3-phosphate = aldehydo-D-ribose 5-phosphate + D-xylulose 5-phosphate
- TalB, Transaldolase (COG0176; EC 2.2.1.2): HCH_RS10710 (WP_011396244.1, 319 aa), HCH_RS11205 (WP_011396348.1, 322 aa)
  D-sedoheptulose 7-phosphate + D-glyceraldehyde 3-phosphate = D-erythrose 4-phosphate + beta-D-fructose 6-phosphate
Not found in this genome: Gnd (COG0362), RpiB (COG0698)
